# Propanoate metabolism - Bradyrhizobium daqingense
KEGG pathway bdg00640
Organism: Bradyrhizobium daqingense (Prokaryotes > Bacteria > Alphaproteobacteria > Bradyrhizobium)
Derived from the reference map by orthology, which does not show that the pathway is active here.
Only part of this genome's gene assignments is listed here.
Class: Metabolism > Carbohydrate metabolism

Propanoyl-CoA metabolism, propanoyl-CoA => succinyl-CoA (module M00741, complete in this genome)
1) Propanoyl-CoA => (S)-Methylmalonyl-CoA. ATP + Propanoyl-CoA + HCO3- <=> ADP + Orthophosphate + (S)-Methylmalonyl-CoA (R01859, EC 6.4.1.3). Catalysed by propionyl-CoA carboxylase alpha subunit: LPJ38_27990; propionyl-CoA carboxylase beta subunit: LPJ38_28360.
2) (S)-Methylmalonyl-CoA <=> (R)-Methylmalonyl-CoA. (R)-Methylmalonyl-CoA <=> (S)-Methylmalonyl-CoA (R02765, EC 5.1.99.1). Catalysed by methylmalonyl-CoA/ethylmalonyl-CoA epimerase: mce (LPJ38_26225).
3) (R)-Methylmalonyl-CoA <=> Succinyl-CoA (R00833, EC 5.4.99.2). Catalysed by methylmalonyl-CoA mutase: scpA (LPJ38_18250), LPJ38_18260.

Further reactions
- Propenoyl-CoA <=> 3-Hydroxypropionyl-CoA. 3-Hydroxypropionyl-CoA <=> Propenoyl-CoA + H2O (R03045, EC 4.2.1.17). Catalysed by enoyl-CoA hydratase: LPJ38_18145; 3-hydroxyacyl-CoA dehydrogenase / enoyl-CoA hydratase / 3-hydroxybutyryl-CoA epimerase: LPJ38_01420, LPJ38_33765.
- 3-Oxopropanoate => Acetyl-CoA. 3-Oxopropanoate + CoA + NAD+ <=> Acetyl-CoA + CO2 + NADH + H+ (R00705, EC 1.2.1.18, 1.2.1.27). Catalysed by malonate-semialdehyde dehydrogenase (acetylating) / methylmalonate-semialdehyde dehydrogenase: LPJ38_21885.
- 3-Oxopropanoate => Acetyl-CoA. 3-Oxopropanoate + CoA + NADP+ <=> Acetyl-CoA + CO2 + NADPH + H+ (R00706, EC 1.2.1.18). Catalysed by malonate-semialdehyde dehydrogenase (acetylating) / methylmalonate-semialdehyde dehydrogenase: LPJ38_21885.
- (Z)-But-2-ene-1,2,3-tricarboxylate <=> (2S,3R)-3-Hydroxybutane-1,2,3-tricarboxylate. (2S,3R)-3-Hydroxybutane-1,2,3-tricarboxylate <=> (Z)-But-2-ene-1,2,3-tricarboxylate + H2O (R04425, EC 4.2.1.99). Catalysed by aconitate hydratase A / 2-methylisocitrate dehydratase: acnA (LPJ38_05220).
- (2S,3R)-3-Hydroxybutane-1,2,3-tricarboxylate <=> Succinate. (2S,3R)-3-Hydroxybutane-1,2,3-tricarboxylate <=> Pyruvate + Succinate (R00409, EC 4.1.3.30). Catalysed by isocitrate/methylisocitrate lyase: LPJ38_33630.
- Propanoyl-CoA <=> Propionyladenylate. Propionyladenylate + CoA <=> AMP + Propanoyl-CoA (R00926, EC 6.2.1.1). Catalysed by acetyl-CoA synthetase: acs (LPJ38_04675), LPJ38_11160, LPJ38_21905.
- Propionyladenylate <=> Propanoate. ATP + Propanoate <=> Diphosphate + Propionyladenylate (R01354, EC 6.2.1.1). Catalysed by acetyl-CoA synthetase: acs, LPJ38_11160, LPJ38_21905.
- Propanoate <=> Propanoyl-CoA. ATP + Propanoate + CoA <=> ADP + Orthophosphate + Propanoyl-CoA (R00920, EC 6.2.1.13). Catalysed by acetate---CoA ligase (ADP-forming): LPJ38_08185.
- Propanoyl phosphate <=> Propanoyl-CoA. Propanoyl-CoA + Orthophosphate <=> Propanoyl phosphate + CoA (R00921, EC 2.3.1.8). Catalysed by phosphate acetyltransferase: LPJ38_20515.
- Enzyme N6-(dihydrolipoyl)lysine => Enzyme N6-(lipoyl)lysine. Enzyme N6-(dihydrolipoyl)lysine + NAD+ <=> Enzyme N6-(lipoyl)lysine + NADH + H+ (R07618, EC 1.8.1.4). Catalysed by dihydrolipoyl dehydrogenase: lpdA (LPJ38_05315), lpdA (LPJ38_19845), lpdA (LPJ38_25700).
- Propanoate <=> Propanoyl-CoA. Acetyl-CoA + Propanoate <=> Acetate + Propanoyl-CoA (R00928, EC 2.8.3.1). Catalysed by propionate CoA-transferase: LPJ38_20320.
- Propanoate <=> Propanoyl phosphate. ATP + Propanoate <=> ADP + Propanoyl phosphate (R01353, EC 2.7.2.1). Catalysed by acetate kinase: LPJ38_15370, LPJ38_20520.
- 3-Oxopropanoate <=> beta-Alanine. L-Alanine + 3-Oxopropanoate <=> Pyruvate + beta-Alanine (R00907, EC 2.6.1.18). Catalysed by beta-alanine--pyruvate transaminase: LPJ38_35070.
- Acetyl-CoA => Malonyl-CoA. ATP + Acetyl-CoA + HCO3- <=> ADP + Orthophosphate + Malonyl-CoA (R00742, EC 6.4.1.2). Catalysed by acetyl-CoA carboxylase, biotin carboxylase subunit: accC (LPJ38_23365); acetyl-CoA carboxylase carboxyl transferase subunit alpha: LPJ38_06275; acetyl-CoA carboxylase carboxyl transferase subunit beta: accD (LPJ38_03775); acetyl-CoA carboxylase biotin carboxyl carrier protein: accB (LPJ38_23370).
- (S)-Methylmalonate semialdehyde => Propanoyl-CoA. (S)-Methylmalonate semialdehyde + CoA + NAD+ <=> Propanoyl-CoA + CO2 + NADH + H+ (R00935, EC 1.2.1.27). Catalysed by malonate-semialdehyde dehydrogenase (acetylating) / methylmalonate-semialdehyde dehydrogenase: LPJ38_21885.
- Succinate <=> Succinyl-CoA. ATP + Succinate + CoA <=> ADP + Orthophosphate + Succinyl-CoA (R00405, EC 6.2.1.5). Catalysed by succinyl-CoA synthetase alpha subunit: sucD (LPJ38_05295); succinyl-CoA synthetase beta subunit: sucC (LPJ38_05285).
- (S)-Lactate <=> Lactoyl-CoA. Lactoyl-CoA + Propanoate <=> (S)-Lactate + Propanoyl-CoA (R01449, EC 2.8.3.1). Catalysed by propionate CoA-transferase: LPJ38_20320.

Modules complete in this genome
- Propanoyl-CoA metabolism, propanoyl-CoA => succinyl-CoA (M00741)
